Glycolysis / Gluconeogenesis in Dickeya zeae Ech586
Subsystem of EMBL GEMs Dickeya zeae Ech586, a genome-scale metabolic model of Dickeya zeae Ech586. It holds 21 reactions and 33 genes.
The model file names no subsystems; reactions are grouped by the subsystem or pathway that their identifiers have in BiGG, VMH, KEGG or MetaCyc, so a group may be only a fragment of its pathway.

- Ethanol + Nicotinamide adenine dinucleotide phosphate <-> Acetaldehyde + H+ + Nicotinamide adenine dinucleotide phosphate - reduced in the cytosol. Alcohol dehydrogenase (ethanol, NADP) (EC 1.1.1.1, 1.1.1.184, 1.1.1.2), encoded by WP_012886058.1.
- D-Glycerate 2-phosphate <-> H2O + Phosphoenolpyruvate in the cytosol. Enolase (EC 4.2.1.11), encoded by WP_012885962.1.
- ADP + H+ + Phosphoenolpyruvate -> ATP + Pyruvate in the cytosol. Pyruvate kinase (EC 2.7.1.40), encoded by WP_012884281.1 or WP_012884349.1 or WP_012884859.1.
- Coenzyme A + Nicotinamide adenine dinucleotide + Pyruvate -> Acetyl-CoA + CO2 + Nicotinamide adenine dinucleotide - reduced in the cytosol. Pyruvate dehydrogenase (EC 2.3.1.12), encoded by WP_012886138.1 and WP_012886139.1 and WP_012886140.1.
- ATP + H2O + Pyruvate -> AMP + 2 H+ + Phosphoenolpyruvate + Phosphate in the cytosol. Phosphoenolpyruvate synthase (EC 2.7.9.2), encoded by WP_012884343.1 or WP_012884515.1.
- D-Glycerate 2-phosphate <-> 3-Phospho-D-glycerate in the cytosol. Phosphoglycerate mutase (EC 5.4.2.12), encoded by WP_012883927.1 or WP_012885227.1 or WP_012886236.1.
- 3-Phospho-D-glycerate + ATP <-> 3-Phospho-D-glyceroyl phosphate + ADP in the cytosol. Phosphoglycerate kinase (EC 2.7.2.3), encoded by WP_012886251.1.
- Glyceraldehyde 3-phosphate + Nicotinamide adenine dinucleotide + Phosphate <-> 3-Phospho-D-glyceroyl phosphate + H+ + Nicotinamide adenine dinucleotide - reduced in the cytosol. Glyceraldehyde-3-phosphate dehydrogenase (EC 1.2.1.59), encoded by WP_026357944.1.
- D-Fructose 1,6-bisphosphate <-> Dihydroxyacetone phosphate + Glyceraldehyde 3-phosphate in the cytosol. Fructose-bisphosphate aldolase (EC 4.1.2.13), encoded by WP_012886250.1.
- Dihydroxyacetone phosphate <-> Glyceraldehyde 3-phosphate in the cytosol. Triose-phosphate isomerase (EC 5.3.1.1), encoded by WP_012886548.1.
- D-Fructose 1,6-bisphosphate + H2O -> D-Fructose 6-phosphate + Phosphate in the cytosol. Fructose-bisphosphatase (EC 3.1.3.11), encoded by WP_012884717.1 or WP_012886264.1 or WP_012886544.1.
- ATP + D-Fructose 6-phosphate -> ADP + D-Fructose 1,6-bisphosphate + H+ in the cytosol. Phosphofructokinase (EC 2.7.1.11), encoded by WP_012886581.1.
- D-Glucose 6-phosphate <-> D-Fructose 6-phosphate in the cytosol. Glucose-6-phosphate isomerase (EC 5.3.1.9), encoded by WP_012886314.1.
- D-Glucose 6-phosphate + H2O -> D-Glucose + Phosphate in the cytosol. Glucose-6-phosphate phosphatase (EC 3.1.3.9), encoded by WP_012886682.1.
- ATP + D-Glucose -> ADP + D-Glucose 6-phosphate + H+ in the cytosol. Hexokinase (D-glucose:ATP) (EC 2.7.1.2), encoded by WP_012882780.1 or WP_012882800.1 or WP_012883879.1 or WP_012884752.1.
- Glycogen -> Branching glycogen in the cytosol. 1,4-alpha-glucan branching enzyme (glycogen -> bglycogen) (EC 2.4.1.18), encoded by WP_012886443.1.
- Branching glycogen + Phosphate -> D-Glucose 1-phosphate in the cytosol. Glycogen phosphorylase (EC 2.4.1.1), encoded by WP_012886430.1 or WP_012886439.1.
- ATP + D-Glucose 1-phosphate + H+ -> ADPglucose + Diphosphate in the cytosol. Glucose-1-phosphate adenylyltransferase (EC 2.7.7.27), encoded by WP_012886441.1.
- ADPglucose -> ADP + Glycogen + H+ in the cytosol. Glycogen synthase (ADPGlc) (EC 2.4.1.21), encoded by WP_012886440.1.
- Glycogen + Phosphate -> D-Glucose 1-phosphate in the cytosol. Glycogen phosphorylase, encoded by WP_012886430.1 or WP_012886439.1.
- Branching glycogen -> Glycogen in the cytosol. Glycogen debranching enzyme (bglycogen -> glycogen) (EC 2.4.1.18), encoded by WP_012886442.1.

Genes: WP_012886058.1, WP_012885962.1, WP_012886250.1, WP_012884717.1, WP_012886264.1, WP_012886544.1, WP_012886682.1, WP_026357944.1, WP_012886443.1, WP_012886430.1, WP_012886439.1, WP_012886440.1, WP_012886442.1, WP_012886441.1, WP_012882780.1, WP_012882800.1, WP_012883879.1, WP_012884752.1, WP_012886138.1, WP_012886139.1, WP_012886140.1, WP_012886581.1, WP_012886314.1, WP_012886251.1, WP_012883927.1, WP_012885227.1, WP_012886236.1, WP_012884343.1, WP_012884515.1, WP_012884281.1, WP_012884349.1, WP_012884859.1, WP_012886548.1